Pyridoxal 5'-phosphate salvage in Xylona heveae TC161

Class: Cofactor metabolism. Proteins placed by automatic annotation (unreviewed entries).

Other members. Genes: L228DRAFT_245992 (A0A165HBE1)
